A KEGG organism pathway
Organism: Chloroflexus aggregans (Prokaryotes > Bacteria > Chloroflexota > Chloroflexus)
Genes are placed on KEGG's reference pathway by orthology. The organism may not use every step.

[Genes]
  Cagg_0354: multidrug efflux pump [K18138]

Name of this pathway: Cationic antimicrobial peptide (CAMP) resistance - Chloroflexus aggregans
KEGG pathway cag01503
Class: Human Diseases > Drug resistance: antimicrobial
